MapMan bin: Protein modification > glycosylation > N-linked glycosylation > dolichol-phosphate-linked oligosaccharide precursor assembly > alpha-1,3-glucosyltransferase (ALG6)
Species: Beta vulgaris
Database: MapMan bin assignment (PLAZA 5.0)
Identifier: 18.1.1.4.9
Parent bin: Protein modification > glycosylation > N-linked glycosylation > dolichol-phosphate-linked oligosaccharide precursor assembly

Genes assigned to this bin (1):
- EL10Ac2g04584
